Organism: Fusarium phyllophilum. Proteins placed by automatic annotation (unreviewed entries).

Other members. Genes: FPHYL_6066 (A0A8H5JTV2), FPHYL_3353 (A0A8H5K422)

Pathway: selenocysteinyl-tRNA(Sec) biosynthesis (aminoacyl-trna biosynthesis) in Fusarium phyllophilum.
